EMBL GEMs Acinetobacter kookii ANC 4667: genome-scale metabolic model of Acinetobacter kookii ANC 4667
Built automatically with CarveMe from the RefSeq genome (Machado et al. 2018, PMID 30192979).

The model has 1762 reactions, 1277 metabolites and 749 genes. Metabolites by compartment: cytosol 815, periplasm 272, extracellular space 190.
The model file names no subsystems; reactions are grouped by the subsystem or pathway that their identifiers have in BiGG, VMH, KEGG or MetaCyc, so a group may be only a fragment of its pathway.

Subsystems (reactions, genes):
- Exchange and demand reactions: 187, 0
- Glycerophospholipid metabolism: 157, 14
- Transport, Inner Membrane: 154, 59
- Transport, Outer Membrane Porin: 151, 7
- Cofactor and Prosthetic Group Biosynthesis: 132, 110
- Cell Envelope Biosynthesis: 121, 44
- Nucleotide Salvage Pathway: 81, 53
- Alternate Carbon Metabolism: 66, 67
- Transport: 53, 33
- Membrane Lipid Metabolism: 45, 29
- Inorganic Ion Transport and Metabolism: 35, 27
- Transport, extracellular: 30, 22
- Arginine and proline metabolism: 29, 21
- Oxidative Phosphorylation: 29, 50
- Transport, Outer Membrane: 26, 9
- PHAs Metabolism: 24, 2
- Murein Recycling: 24, 17
- Purine and Pyrimidine Biosynthesis: 23, 22
- Reactions with no subsystem: 19, 13
- Tyrosine, Tryptophan, and Phenylalanine Metabolism: 19, 25
- Valine, leucine, and isoleucine metabolism: 18, 16
- Lipopolysaccharide Biosynthesis / Recycling: 18, 14
- Lysine metabolism: 17, 6
- Methionine Metabolism: 15, 13
- Glycolysis / Gluconeogenesis: 15, 19
- Histidine metabolism: 13, 10
- Threonine and Lysine Metabolism: 12, 13
- Citric Acid Cycle: 11, 17
- Cysteine Metabolism: 11, 21
- Folate Metabolism: 11, 8
- Murein Biosynthesis: 11, 7
- Aromatic Compounds Degradation, B Ketoadipate pathway: 10, 14
- Pyruvate metabolism: 10, 12
- Alanine and Aspartate Metabolism: 9, 11
- 4 hydroxyphenylacetate catabolism: 7, 3
- Tyrosine metabolism: 7, 4
- Phosphate and sulfur: 7, 1
- Anaplerotic Reactions: 7, 8
- Sulfur metabolism: 6, 5
- Pentose phosphate pathway: 6, 5
- Glycine and Serine Metabolism: 6, 8
- Glutamate metabolism: 6, 7
- Nitrogen metabolism: 5, 2
- Lipids: 5, 3
- Vitamins and Cofactor Biosynthesis: 5, 3
- Carbohydrates and related molecules: 5, 2
- Methylglyoxal Metabolism: 5, 7
- Valine, leucine and isoleucine degradation: 5, 2
- Amino acids and related molecules: 5, 2
- Butanoate metabolism: 4, 3
- NAD Metabolism: 4, 2
- Fatty Acid Degradation: 3, 6
- Lysine biosynthesis: 3, 2
- Nucleotides: 3, 3
- Fatty Acid Metabolism: 3, 2
- Folate biosynthesis: 3, 2
- Fatty acid activation: 3, 1
- Glycine, serine, alanine, and threonine metabolism: 3, 2
- Thiamine metabolism: 2, 1
- TCA cycle: 2, 2
- Redox Metabolism: 2, 2
- Aromatic Compound degradation: 2, 0
- Purine metabolism: 2, 0
- Riboflavin metabolism: 2, 4
- Central Metabolism: 2, 3
- Galactose metabolism: 2, 0
- Glyoxylate and dicarboxylate metabolism: 2, 3
- Glutathione metabolism: 2, 2
- Putative Transporters: 2, 1
- Channel-type facilitator: 2, 6
- Biomass and maintenance functions: 2, 3
- Amino Acid Metabolism: 2, 3
- Gluconeogenesis: 2, 2
- Respiration: 2, 2
- Benzoate degradation: 1, 3
- Urea cycle and metabolism of amino groups: 1, 1
- Aminosugars metabolism: 1, 0
- Nucleotides and nucleic acids: 1, 0
- IMP Biosynthesis: 1, 2
- Other Amino Acid Metabolism: 1, 1
- Pyrimidine metabolism: 1, 1
- Phenylacetyl-CoA pathway: 1, 4
- Tetrahydrobiopterin: 1, 1
- Energy Metabolism: 1, 0
- Membrane bioenergetics: 1, 0
- Photosynthesis: 1, 0
- Glycerolipid metabolism: 1, 2
- Glyoxylate Metabolism: 1, 1
- Terpenoid backbone biosynthesis: 1, 1
- Polyprenyl Metabolism: 1, 1
- Propanoate metabolism: 1, 1
- Other: 1, 0
- Nitrite metabolism: 1, 1
- Aromatic Acid Breakdown: 1, 2
- Phenylalanine metabolism: 1, 5
- Homogentisate Pathway: 1, 0
- Vitamin B6 metabolism: 1, 2
- Pyridoxine Metabolism: 1, 1
- Glycine, serine and threonine metabolism: 1, 1
- Oxidoreduction of electron transfer metabolites: 1, 1
- Cofactor and Prosthetic Group Metabolism: 1, 5
- Tryptophan metabolism: 1, 2

Biomass reaction Biomass reaction: 0.000215957 10-Formyltetrahydrofolate + 0.497466 L-Alanine + 0.000215957 S-Adenosyl-L-methionine + 0.286451 L-Arginine + 0.233442 L-Asparagine + 0.233442 L-Aspartate + 52.4155 ATP + 0.00504062 Calcium + 0.00504062 Chloride + 0.000557809 Coenzyme A + 9.68419e-05 Co2+ + 0.129292 CTP + 0.000686609 Cu2+ + 0.0886878 L-Cysteine + 0.0253397 DATP + 0.0261638 DCTP + 0.0261638 DGTP + 0.0253397 DTTP + 0.000215957 Flavin adenine dinucleotide oxidized + 0.00650293 Fe2+ + 0.00756142 Fe3+ + 0.254849 L-Glutamine + 0.254849 L-Glutamate + 0.59329 Glycine + 0.208303 GTP + 47.0666 H2O + 0.0917461 L-Histidine + 0.281354 L-Isoleucine + 0.189029 Potassium + 0.436303 L-Leucine + 0.332324 L-Lysine + 0.148832 L-Methionine + 0.00840103 Magnesium + 0.000215957 5,10-Methylenetetrahydrofolate + 0.000669178 Mn2+ + 9.68419e-05 Menaquinol 8 + 0.00177318 Nicotinamide adenine dinucleotide + 0.000432883 Nicotinamide adenine dinucleotide phosphate + 0.179414 L-Phenylalanine + 0.214074 L-Proline + 0.000215957 Pyridoxal 5'-phosphate + 0.000215957 Riboflavin + 0.208977 L-Serine + 0.004201 Sulfate + 0.000215957 5,6,7,8-Tetrahydrofolate + 0.000215957 Thiamine diphosphate + 0.245675 L-Threonine + 0.0550478 L-Tryptophan + 0.133541 L-Tyrosine + 0.0968419 Undecaprenyl-diphospho-N-acetylmuramoyl-(N-acetylglucosamine)-L-ala-D-glu-meso-2,6-diaminopimeloyl-D-ala-D-ala + 0.139553 UTP + 0.409798 L-Valine + 0.000330231 Zinc => 52.2462 ADP + 52.2462 H+ + 52.242 Phosphate + 0.749462 Diphosphate